Organism: Miscanthus lutarioriparius. Proteins placed by automatic annotation (unreviewed entries).

Sub-pathway: CTP from UDP
Step 2 of 2: CTP synthase (glutamine hydrolyzing) (EC 6.3.4.2). Genes: NCGR_LOCUS20827 (A0A811NMW3), NCGR_LOCUS25100 (A0A811NZM8), NCGR_LOCUS21020 (A0A811P216), NCGR_LOCUS22726 (A0A811P4D1), NCGR_LOCUS27064 (A0A811PAF4), NCGR_LOCUS25254 (A0A811PAQ8), NCGR_LOCUS27105 (A0A811PK21), NCGR_LOCUS38486 (A0A811QCB6), NCGR_LOCUS50811 (A0A811RBC5), NCGR_LOCUS50832 (A0A811RC02), NCGR_LOCUS53173 (A0A811RHN4), NCGR_LOCUS54419 (A0A811RKZ9), NCGR_LOCUS56897 (A0A811RU82), NCGR_LOCUS66465 (A0A811SMX1)
  UTP + L-glutamine + ATP + H2O = CTP + L-glutamate + ADP + phosphate + 2 H(+) [RHEA:26426]

Not placed at a step:
Other members. Genes: NCGR_LOCUS18863 (A0A811NSV1), NCGR_LOCUS23122 (A0A811P4G0)

Pathway: CTP biosynthesis via de novo pathway (pyrimidine metabolism) in Miscanthus lutarioriparius.
